# Photosynthesis > photophosphorylation > photosystem I > assembly and maintenance > assembly factor (PPD1)

Organism: Lotus japonicus
Source: MapMan bin assignment (MapMan store resource 543)

Genes assigned to this bin (1):
- lotjagi2g1v0222700

Identifier: 1.1.4.3.2
Parent bin: Photosynthesis > photophosphorylation > photosystem I > assembly and maintenance
